Organism: Carpinus fangiana
Source: MapMan bin assignment (PLAZA 5.0)

Subgroup 1 (1):
Cfa015539

Regulatory kinase (1):
Cfa000278

MapMan bin: Carbohydrate metabolism > gluconeogenesis > pyruvate orthophosphate dikinase activity
Identifier: 3.10.2
Parent bin: Carbohydrate metabolism > gluconeogenesis
Child terms with annotated genes: Carbohydrate metabolism > gluconeogenesis > pyruvate orthophosphate dikinase activity > pyruvate orthophosphate dikinase (1); Carbohydrate metabolism > gluconeogenesis > pyruvate orthophosphate dikinase activity > regulatory pyruvate orthophosphate dikinase kinase (1)
